Pathway: Pentose phosphate pathway - Pyrobaculum ferrireducens
KEGG pathway pyr00030
Organism: Pyrobaculum ferrireducens (Prokaryotes > Archaea > Thermoproteota > Pyrobaculum)
The steps and any description are KEGG's general ones. This genome's genes are matched to them by orthology.
Class: Metabolism > Carbohydrate metabolism

The pentose phosphate pathway is a process of glucose turnover that produces NADPH as reducing equivalents and pentoses as essential parts of nucleotides. There are two different phases in the pathway. One is irreversible oxidative phase in which glucose-6P is converted to ribulose-5P by oxidative decarboxylation, and NADPH is generated. The other is reversible non-oxidative phase in which phosphorylated sugars are interconverted to generate xylulose-5P, ribulose-5P, and ribose-5P. Phosphoribosyl pyrophosphate (PRPP) formed from ribose-5P is an activated compound used in the biosynthesis of histidine and purine/pyrimidine nucleotides. This pathway map also shows the Entner-Doudoroff pathway where 6-P-gluconate is dehydrated and then cleaved into pyruvate and glyceraldehyde-3P.

Non-phosphorylative Entner-Doudoroff pathway, gluconate/galactonate => glycerate (module M00309, complete in this genome)
Step 1: D-Gluconic acid => 2-Dehydro-3-deoxy-D-gluconate. D-Gluconic acid <=> 2-Dehydro-3-deoxy-D-gluconate + H2O (R01538, EC 4.2.1.140). Catalysed by gluconate/galactonate dehydratase: P186_1932.
Step 2: 2-Dehydro-3-deoxy-D-gluconate <=> D-Glyceraldehyde + Pyruvate (R08570, EC 4.1.2.55). Catalysed by 2-dehydro-3-deoxy-phosphogluconate/2-dehydro-3-deoxy-6-phosphogalactonate aldolase: P186_1933.
Step 3: New starting compound: D-Galactonate => 2-Dehydro-3-deoxy-D-galactonate. D-Galactonate <=> 2-Dehydro-3-deoxy-D-galactonate + H2O (R03033, EC 4.2.1.140). Catalysed by gluconate/galactonate dehydratase: P186_1932.
Step 4: 2-Dehydro-3-deoxy-D-galactonate => D-Glyceraldehyde + Pyruvate. 2-Dehydro-3-deoxy-D-galactonate <=> Pyruvate + D-Glyceraldehyde (R10616, EC 4.1.2.55). Catalysed by 2-dehydro-3-deoxy-phosphogluconate/2-dehydro-3-deoxy-6-phosphogalactonate aldolase: P186_1933.
Step 5: D-Glyceraldehyde => D-Glycerate. D-Glyceraldehyde + H2O + Oxidized ferredoxin <=> D-Glycerate + H+ + Reduced ferredoxin (R08571, EC 1.2.7.5). Catalysed by aldehyde:ferredoxin oxidoreductase: P186_0602, P186_2141.

Pentose phosphate pathway, archaea, fructose-6P => ribose-5P (module M00580, complete in this genome)
Step 1: D-Fructose 6-phosphate <=> D-arabino-Hex-3-ulose 6-phosphate. D-arabino-Hex-3-ulose 6-phosphate <=> D-Fructose 6-phosphate (R05339, EC 5.3.1.27). Catalysed by 6-phospho-3-hexuloisomerase: P186_2755.
Step 2: D-arabino-Hex-3-ulose 6-phosphate <=> D-Ribulose 5-phosphate. D-Ribulose 5-phosphate + Formaldehyde <=> D-arabino-Hex-3-ulose 6-phosphate (R05338, EC 4.1.2.43). Catalysed by 3-hexulose-6-phosphate synthase: P186_0040.
Step 3: D-Ribulose 5-phosphate <=> D-Ribose 5-phosphate. D-Ribose 5-phosphate <=> D-Ribulose 5-phosphate (R01056, EC 5.3.1.6). Catalysed by ribose 5-phosphate isomerase A: P186_2445.

Pentose phosphate pathway, non-oxidative phase, fructose-6P => ribose-5P (module M00007, partly present)
Step 1: D-Fructose 6-phosphate + D-Glyceraldehyde 3-phosphate <=> D-Erythrose 4-phosphate + D-Xylulose 5-phosphate (R01067, EC 2.2.1.1). Catalysed by transketolase: P186_0185, P186_0186.
Step 2: D-Erythrose 4-phosphate + D-Fructose 6-phosphate <=> Sedoheptulose 7-phosphate + D-Glyceraldehyde 3-phosphate. Reaction R08575. No gene is listed for this step.
Step 3: Sedoheptulose 7-phosphate + D-Glyceraldehyde 3-phosphate <=> D-Ribose 5-phosphate + D-Xylulose 5-phosphate (R01641, EC 2.2.1.1). Catalysed by transketolase: P186_0185, P186_0186.
Step 4: D-Xylulose 5-phosphate <=> D-Ribulose 5-phosphate. Reaction R01529. No gene is listed for this step.
Step 5: D-Ribulose 5-phosphate <=> D-Ribose 5-phosphate. Reaction R01056 (P186_2445), as in step 3 of module M00580.

Semi-phosphorylative Entner-Doudoroff pathway, gluconate => glycerate-3P (module M00308, partly present)
Step 1: D-Gluconic acid => 2-Dehydro-3-deoxy-D-gluconate. Reaction R01538 (P186_1932), as in step 1 of module M00309.
Step 2: 2-Dehydro-3-deoxy-D-gluconate => 2-Dehydro-3-deoxy-6-phospho-D-gluconate. ATP + 2-Dehydro-3-deoxy-D-gluconate <=> ADP + 2-Dehydro-3-deoxy-6-phospho-D-gluconate (R01541, EC 2.7.1.178). Catalysed by 2-dehydro-3-deoxyglucono/galactono-kinase: P186_1934.
Step 3: 2-Dehydro-3-deoxy-6-phospho-D-gluconate <=> D-Glyceraldehyde 3-phosphate + Pyruvate (R05605, EC 4.1.2.55). Catalysed by 2-dehydro-3-deoxy-phosphogluconate/2-dehydro-3-deoxy-6-phosphogalactonate aldolase: P186_1933.
Step 4: D-Glyceraldehyde 3-phosphate => 3-Phospho-D-glyceroyl phosphate. D-Glyceraldehyde 3-phosphate + Orthophosphate + NAD+ <=> 3-Phospho-D-glyceroyl phosphate + NADH + H+ (R01061, EC 1.2.1.59). Catalysed by glyceraldehyde-3-phosphate dehydrogenase (NAD(P)+) (phosphorylating): P186_0070. Alternatively: D-Glyceraldehyde 3-phosphate + Orthophosphate + NADP+ <=> 3-Phospho-D-glyceroyl phosphate + NADPH + H+ (R01063, EC 1.2.1.59). Catalysed by glyceraldehyde-3-phosphate dehydrogenase (NAD(P)+) (phosphorylating): P186_0070.
Step 5: 3-Phospho-D-glyceroyl phosphate => 3-Phospho-D-glycerate. ATP + 3-Phospho-D-glycerate <=> ADP + 3-Phospho-D-glyceroyl phosphate (R01512, EC 2.7.2.3). Catalysed by phosphoglycerate kinase: P186_0071.

Further reactions
* D-Fructose 6-phosphate <=> alpha-D-Glucose 6-phosphate. alpha-D-Glucose 6-phosphate <=> D-Fructose 6-phosphate (R13199, EC 5.3.1.9). Catalysed by glucose/mannose-6-phosphate isomerase: P186_2875.
* alpha-D-Glucose 6-phosphate <=> beta-D-Glucose 6-phosphate (R02739, EC 5.3.1.9). Catalysed by glucose/mannose-6-phosphate isomerase: P186_2875.
* D-Fructose 1,6-bisphosphate <=> D-Glyceraldehyde 3-phosphate. D-Fructose 1,6-bisphosphate <=> Glycerone phosphate + D-Glyceraldehyde 3-phosphate (R01068, EC 4.1.2.13). Catalysed by fructose 1,6-bisphosphate aldolase/phosphatase: P186_2393.
* D-Ribose 5-phosphate <=> 5-Phospho-alpha-D-ribose 1-diphosphate. ATP + D-Ribose 5-phosphate <=> AMP + 5-Phospho-alpha-D-ribose 1-diphosphate (R01049, EC 2.7.6.1). Catalysed by ribose-phosphate pyrophosphokinase: P186_1552.
* D-Fructose 1,6-bisphosphate => D-Fructose 6-phosphate. D-Fructose 1,6-bisphosphate + H2O <=> D-Fructose 6-phosphate + Orthophosphate (R00762, EC 3.1.3.11). Catalysed by fructose 1,6-bisphosphate aldolase/phosphatase: P186_2393.
* alpha-D-Glucose 6-phosphate <=> beta-D-Fructose 6-phosphate (R02740, EC 5.3.1.9). Catalysed by glucose/mannose-6-phosphate isomerase: P186_2875.
* D-Glycerate => 2-Phospho-D-glycerate. D-Glycerate + ATP <=> 2-Phospho-D-glycerate + ADP (R08572, EC 2.7.1.165). Catalysed by glycerate 2-kinase: P186_2645.
* 2-Deoxy-D-ribose 5-phosphate <=> D-Glyceraldehyde 3-phosphate. 2-Deoxy-D-ribose 5-phosphate <=> D-Glyceraldehyde 3-phosphate + Acetaldehyde (R01066, EC 4.1.2.4). Catalysed by deoxyribose-phosphate aldolase: P186_2597.
* alpha-D-Ribose 1-phosphate => D-Ribose 1,5-bisphosphate. alpha-D-Ribose 1-phosphate + ATP <=> D-Ribose 1,5-bisphosphate + ADP (R13089, EC 2.7.1.239). Catalysed by alpha-D-ribose-1-phosphate 5-kinase (ATP): P186_2311.

Other genes on the map
* P186_1931: Alcohol dehydrogenase GroES domain protein [K22969; EC 1.1.1.47]

Modules complete in this genome
* Non-phosphorylative Entner-Doudoroff pathway, gluconate/galactonate => glycerate (M00309)
* PRPP biosynthesis, ribose-5P => PRPP (M00005)
* Pentose phosphate pathway, archaea, fructose-6P => ribose-5P (M00580)
